Pathway: Thiamine metabolism - Maribacter litopenaei
KEGG pathway mlio00730
Organism: Maribacter litopenaei (Prokaryotes > Bacteria > Bacteroidota > Maribacter)
Derived from the reference map by orthology, which does not show that the pathway is active here.
Only part of this genome's gene assignments is listed here.
Class: Metabolism > Metabolism of cofactors and vitamins

[Reactions]
Thiamin monophosphate => Thiamin diphosphate. ATP + Thiamin monophosphate <=> ADP + Thiamin diphosphate (R00617, EC 2.7.4.16). Catalysed by thiamine-monophosphate kinase: thiL (NYZ99_20710).
Thiamin monophosphate => Thiamine. Thiamin monophosphate + H2O <=> Thiamine + Orthophosphate (R02135, EC 3.1.3.100). Catalysed by ribosome biogenesis GTPase / thiamine phosphate phosphatase: rsgA (NYZ99_11280), rsgA (NYZ99_14595).
Thiamin diphosphate => Thiamin monophosphate. Thiamin diphosphate + H2O <=> Thiamin monophosphate + Orthophosphate (R00615, EC 3.6.1.-). Catalysed by ribosome biogenesis GTPase / thiamine phosphate phosphatase: rsgA.
